MapMan bin: Solute transport > carrier-mediated transport > BART superfamily > AEC family > auxin efflux transporter (PIN)
Species: Triticum turgidum
Database: MapMan bin assignment (PLAZA 5.0)
Identifier: 24.2.5.2.1
Parent bin: Solute transport > carrier-mediated transport > BART superfamily > AEC family

Genes assigned to this bin (27):
TRITD1Av1G220760, TRITD1Bv1G218300, TRITD3Av1G155240, TRITD3Av1G163070, TRITD3Av1G205220, TRITD3Av1G244150, TRITD3Bv1G135500, TRITD3Bv1G144720, TRITD3Bv1G185860, TRITD3Bv1G235190, TRITD4Av1G146990, TRITD4Bv1G057140, TRITD5Av1G167000, TRITD5Av1G167480, TRITD5Bv1G158640, TRITD5Bv1G158680, TRITD5Bv1G159290, TRITD5Bv1G159350, TRITD6Av1G189560, TRITD6Bv1G179870, TRITD7Av1G063180, TRITD7Av1G102310, TRITD7Av1G256980, TRITD7Bv1G039810, TRITD7Bv1G075550,
TRITD7Bv1G193150, TRITD7Bv1G207090
